RNA biosynthesis > DNA-dependent RNA polymerase (Pol) complexes > Pol I catalytic subunits > subunit 1
Chondrus crispus, MapMan bin assignment (Mercator4 X4, Ensembl Plants 39)

Identifier: 15.1.1.1
Parent bin: RNA biosynthesis > DNA-dependent RNA polymerase (Pol) complexes > Pol I catalytic subunits

Genes assigned to this bin (1):
- CHC_T00006285001 (hypothetical protein)
